MapMan bin: RNA processing > messenger ribonucleoparticle (mRNP) export > TREX-2 mRNP trafficking complex > component PCID2/Thp1
Species: Zea mays
Database: MapMan bin assignment (PLAZA 5.0)
Identifier: 16.10.2.2
Parent bin: RNA processing > messenger ribonucleoparticle (mRNP) export > TREX-2 mRNP trafficking complex

Genes assigned to this bin (1):
- LOC100193209 (Enhanced ethylene response protein 5)
